Phosphate and sulfur in Bacillus cohnii NBRC 15565
Subsystem of EMBL GEMs Bacillus cohnii NBRC 15565, a genome-scale metabolic model of Bacillus cohnii NBRC 15565. It holds 8 reactions and 1 gene.
The model file names no subsystems; reactions are grouped by the subsystem or pathway that their identifiers have in BiGG, VMH, KEGG or MetaCyc, so a group may be only a fragment of its pathway.

- O2 + Ethanesulfonate + Flavin mononucleotide reduced → Acetaldehyde + FMN + H+ + H2O + Sulfite in the cytosol. FMN dependent monooxygenase  ethanesulfonate, encoded by WP_066416010.1.
- 4 H+ + 3 Nicotinamide adenine dinucleotide phosphate - reduced + Sulfite → 3 H2O + Hydrogen sulfide + 3 Nicotinamide adenine dinucleotide phosphate in the cytosol. Sulfite reductase  NADPH2 (EC 1.8.1.2), no gene assigned.
- Methanesulfonate + O2 + Flavin mononucleotide reduced → Formaldehyde + FMN + H+ + H2O + Sulfite in the cytosol. FmnRD dependent monooxygenase  methanesulfonate, encoded by WP_066416010.1.
- O2 + Butanesulfonate + Flavin mononucleotide reduced → Butanal + FMN + H+ + H2O + Sulfite in the cytosol. FMN dependent monooxygenase  butanesulfonate, encoded by WP_066416010.1.
- O2 + Flavin mononucleotide reduced + Hexanesulfonate → FMN + H+ + H2O + Sulfite + Hexanal in the cytosol. FMN dependent monooxygenase  hexanesulfonate, encoded by WP_066416010.1.
- O2 + Taurine + Flavin mononucleotide reduced → FMN + H+ + H2O + Sulfite + Aminoacetaldehyde in the cytosol. FMN dependent monooxygenase  taurine, encoded by WP_066416010.1.
- O2 + Flavin mononucleotide reduced + Sulfoacetate → FMN + Glyoxylate + H+ + H2O + Sulfite in the cytosol. FMN dependent monooxygenase  sulfoacetate, encoded by WP_066416010.1.
- O2 + Flavin mononucleotide reduced + Isethionate → FMN + Glycolaldehyde + H+ + H2O + Sulfite in the cytosol. FMN dependent monooxygenase  isethionate, encoded by WP_066416010.1.